Organism: Grosmannia clavigera kw1407. Proteins placed by automatic annotation (unreviewed entries).

Member: thymidylate synthase (EC 2.1.1.45). Genes: CMQ_4899 (F0XUK4)
  dUMP + (6R)-5,10-methylene-5,6,7,8-tetrahydrofolate = 7,8-dihydrofolate + dTMP [RHEA:12104]

Pathway: dTTP biosynthesis (pyrimidine metabolism) in Grosmannia clavigera kw1407.
